Organism: Ammonifex thiophilus. Proteins placed by automatic annotation (unreviewed entries).

Member: 6-carboxytetrahydropterin synthase (EC 4.1.2.50). Genes: queD (DXX99_07415, A0A3D8P4N1)
  7,8-dihydroneopterin 3'-triphosphate + H2O = 6-carboxy-5,6,7,8-tetrahydropterin + triphosphate + acetaldehyde + 2 H(+) [RHEA:27966]
Member: 7-carboxy-7-deazaguanine synthase (EC 4.3.99.3). Genes: queE (DXX99_07400, A0A3D8P464)
  6-carboxy-5,6,7,8-tetrahydropterin + H(+) = 7-carboxy-7-carbaguanine + NH4(+) [RHEA:27974]
Member: 7-cyano-7-deazaguanine synthase (EC 6.3.4.20). Genes: queC (DXX99_07410, A0A3D8P2C8)
  7-carboxy-7-carbaguanine + NH4(+) + 2 ATP = 7-cyano-7-carbaguanine + 2 AMP + 2 diphosphate + 2 H(+) [RHEA:27982]

Pathway: 7-cyano-7-deazaguanine biosynthesis (purine metabolism) in Ammonifex thiophilus.
